Vesicle trafficking > ER export trafficking > Coat protein II (COPII) coatomer machinery > coat protein complex > scaffolding component Sec31
Eragrostis curvula, MapMan bin assignment (PLAZA 5.0)

Identifier: 22.1.1.1.2
Parent bin: Vesicle trafficking > ER export trafficking > Coat protein II (COPII) coatomer machinery > coat protein complex

Genes assigned to this bin (1):
- EJB05_10757
